Cell cycle organisation > mitosis and meiosis > chromatin condensation > condensin II complex > component CAP-G2
Sequoiadendron giganteum, MapMan bin assignment (PLAZA 5.0)

Identifier: 13.3.1.3.2
Parent bin: Cell cycle organisation > mitosis and meiosis > chromatin condensation > condensin II complex

Genes assigned to this bin (4):
SEGI_06920 SEGI_23696 SEGI_24863 SEGI_38739
